L-alanine degradation via dehydrogenase pathway in Anaerosacchariphilus polymeriproducens

Class: Amino-acid degradation. Proteins placed by automatic annotation (unreviewed entries).

Sub-pathway: NH(3) and pyruvate from L-alanine
Step 1 of 1: alanine dehydrogenase (EC 1.4.1.1). Genes: ald (DWV06_01015, A0A371AZY4)
  L-alanine + NAD(+) + H2O = pyruvate + NH4(+) + NADH + H(+) [RHEA:18405]
